Organism: Edwardsiella tarda FL6-60. Proteins placed by automatic annotation (unreviewed entries).

Member: D-alanine--D-alanine ligase (EC 6.3.2.4). Genes: ddl (ETAF_0584, A0A0H3DMY0), ddl (ETAF_3055, A0A0H3DV84)
  2 D-alanine + ATP = D-alanyl-D-alanine + ADP + phosphate + H(+) [RHEA:11224]
Member: UDP-N-acetylmuramate dehydrogenase (EC 1.3.1.98). Genes: murB (ETAF_0138, A0A0H3DQF0)
  UDP-N-acetyl-alpha-D-muramate + NADP(+) = UDP-N-acetyl-3-O-(1-carboxyvinyl)-alpha-D-glucosamine + NADPH + H(+) [RHEA:12248]
Member: glutamate racemase (EC 5.1.1.3). Genes: murI (ETAF_3128, A0A0H3DZ19)
  L-glutamate = D-glutamate [RHEA:12813]
Member: UDP-N-acetylmuramoyl-L-alanine--D-glutamate ligase (EC 6.3.2.9). Genes: murD (ETAF_0580, A0A0H3DNB5)
  UDP-N-acetyl-alpha-D-muramoyl-L-alanine + D-glutamate + ATP = UDP-N-acetyl-alpha-D-muramoyl-L-alanyl-D-glutamate + ADP + phosphate + H(+) [RHEA:16429]
Member: UDP-N-acetylglucosamine 1-carboxyvinyltransferase (EC 2.5.1.7). Genes: murA (ETAF_0461, A0A0H3DPZ1)
  phosphoenolpyruvate + UDP-N-acetyl-alpha-D-glucosamine = UDP-N-acetyl-3-O-(1-carboxyvinyl)-alpha-D-glucosamine + phosphate [RHEA:18681]
Member: UDP-N-acetylmuramate--L-alanine ligase (EC 6.3.2.8). Genes: murC (ETAF_0583, A0A0H3DRR4)
  UDP-N-acetyl-alpha-D-muramate + L-alanine + ATP = UDP-N-acetyl-alpha-D-muramoyl-L-alanine + ADP + phosphate + H(+) [RHEA:23372]
Member: UDP-N-acetylmuramoyl-L-alanyl-D-glutamate--2,6-diaminopimelate ligase (EC 6.3.2.13). Genes: murE (ETAF_0577, A0A0H3DQF3)
  UDP-N-acetyl-alpha-D-muramoyl-L-alanyl-D-glutamate + meso-2,6-diaminopimelate + ATP = UDP-N-acetyl-alpha-D-muramoyl-L-alanyl-gamma-D-glutamyl-meso-2,6-diaminopimelate + ADP + phosphate + H(+) [RHEA:23676]
Member: peptidoglycan glycosyltransferase (EC 2.4.99.28). Genes: mtgA (ETAF_0482, A0A0H3DQ70), ftsW (ETAF_0581, A0A0H3DQ78), ETAF_0637 (A0A0H3DQL4), rodA (ETAF_2384, A0A0H3DV11), ETAF_2957 (A0A0H3DWN8)
  [GlcNAc-(1->4)-Mur2Ac(oyl-L-Ala-gamma-D-Glu-L-Lys-D-Ala-D-Ala)](n)-di-trans,octa-cis-undecaprenyl diphosphate + beta-D-GlcNAc-(1->4)-Mur2Ac(oyl-L-Ala-gamma-D-Glu-L-Lys-D-Ala-D-Ala)-di-trans,octa-cis-undecaprenyl diphosphate = [GlcNAc-(1->4)-Mur2Ac(oyl-L-Ala-gamma-D-Glu-L-Lys-D-Ala-D-Ala)](n+1)-di-trans,octa-cis-undecaprenyl diphosphate + di-trans,octa-cis-undecaprenyl diphosphate + H(+) [RHEA:23708]
Member: UDP-N-acetylmuramoyl-tripeptide--D-alanyl-D-alanine ligase (EC 6.3.2.10). Genes: murF (ETAF_0578, A0A0H3DRR0)
  D-alanyl-D-alanine + UDP-N-acetyl-alpha-D-muramoyl-L-alanyl-gamma-D-glutamyl-meso-2,6-diaminopimelate + ATP = UDP-N-acetyl-alpha-D-muramoyl-L-alanyl-gamma-D-glutamyl-meso-2,6-diaminopimeloyl-D-alanyl-D-alanine + ADP + phosphate + H(+) [RHEA:28374]
Member: phospho-N-acetylmuramoyl-pentapeptide-transferase (EC 2.7.8.13). Genes: mraY (ETAF_0579, A0A0H3DMX9)
  UDP-N-acetyl-alpha-D-muramoyl-L-alanyl-gamma-D-glutamyl-meso-2,6-diaminopimeloyl-D-alanyl-D-alanine + di-trans,octa-cis-undecaprenyl phosphate = di-trans,octa-cis-undecaprenyl diphospho-N-acetyl-alpha-D-muramoyl-L-alanyl-D-glutamyl-meso-2,6-diaminopimeloyl-D-alanyl-D-alanine + UMP [RHEA:28386]
Member: undecaprenyldiphospho-muramoylpentapeptide beta-N-acetylglucosaminyltransferase (EC 2.4.1.227). Genes: murG (ETAF_0582, A0A0H3DQF7)
  di-trans,octa-cis-undecaprenyl diphospho-N-acetyl-alpha-D-muramoyl-L-alanyl-D-glutamyl-meso-2,6-diaminopimeloyl-D-alanyl-D-alanine + UDP-N-acetyl-alpha-D-glucosamine = di-trans,octa-cis-undecaprenyl diphospho-[N-acetyl-alpha-D-glucosaminyl-(1->4)]-N-acetyl-alpha-D-muramoyl-L-alanyl-D-glutamyl-meso-2,6-diaminopimeloyl-D-alanyl-D-alanine + UDP + H(+) [RHEA:31227]
Other members. Genes: ETAF_0849 (A0A0H3DNF6), ftsI (ETAF_0576, A0A0H3DQ71), ycbB (ETAF_1949, A0A0H3DRN2), ftsI (ETAF_1232, A0A0H3DRZ8), ETAF_2045 (A0A0H3DS34), ETAF_0725 (A0A0H3DS46), murJ (ETAF_1320, A0A0H3DS91), mrdA (ETAF_1472, A0A0H3DSQ5), mrdA (ETAF_2383, A0A0H3DT82), ybiS (ETAF_2790, A0A0H3DUE0), ETAF_1671 (A0A0H3DV13), ETAF_2386 (A0A0H3DX00)

Pathway: peptidoglycan biosynthesis (cell wall biogenesis) in Edwardsiella tarda FL6-60.
